A KEGG organism pathway
Organism: Nocardiopsis eucommiae (Prokaryotes > Bacteria > Actinomycetota > Nocardiopsis)
The steps and any description are KEGG's general ones. This genome's genes are matched to them by orthology.

## Reactions
  Succinate + Quinone => Fumarate + Hydroquinone. Quinone + Succinate <=> Hydroquinone + Fumarate (R02164, EC 1.3.5.1). Catalysed by succinate dehydrogenase flavoprotein subunit: KGD82_03865; succinate dehydrogenase iron-sulfur subunit: KGD82_03835, KGD82_03870; succinate dehydrogenase cytochrome b subunit: KGD82_03860.
  Ubiquinone + NADH + H+ => Ubiquinol + NAD+. Ubiquinone + NADH + H+ + 4 H+ <=> Ubiquinol + NAD+ + 4 H+ (R11945, EC 7.1.1.2). Catalysed by NADH-quinone oxidoreductase subunit A: KGD82_24340; NADH-quinone oxidoreductase subunit B: KGD82_24335; NADH-quinone oxidoreductase subunit C: KGD82_24330; NADH-quinone oxidoreductase subunit D: KGD82_24325; NADH-quinone oxidoreductase subunit E: nuoE (KGD82_24320); NADH-quinone oxidoreductase subunit F: nuoF (KGD82_24315); NADH-quinone oxidoreductase subunit H: nuoH (KGD82_24305); NADH-quinone oxidoreductase subunit K: nuoK (KGD82_24295); NADH-quinone oxidoreductase subunit L: nuoL (KGD82_24290); NADH-quinone oxidoreductase subunit N: nuoN (KGD82_24280).

## Other genes on the map
  KGD82_23110: NAD(P)/FAD-dependent oxidoreductase [K03885; EC 1.6.5.9]
  KGD82_08375: FAD-dependent oxidoreductase [K03885; EC 1.6.5.9]
  KGD82_08935: Rieske (2Fe-2S) protein [K03890; EC 7.1.1.8]
  KGD82_08940: cytochrome bc complex cytochrome b subunit [K03891; EC 7.1.1.8]
  KGD82_08930: c-type cytochrome [K03889; EC 7.1.1.8]
  KGD82_09845: heme o synthase [K02257; EC 2.5.1.141]
  KGD82_08865: cytochrome c oxidase subunit 4 [K27109; EC 7.1.1.9]
  KGD82_08925: heme-copper oxidase subunit III [K02276; EC 7.1.1.9]
  ctaD (KGD82_08860): cytochrome c oxidase subunit I [K02274; EC 7.1.1.9]
  coxB (KGD82_08855): cytochrome c oxidase subunit II [K02275; EC 7.1.1.9]
  KGD82_09860: COX15/CtaA family protein [K02259; EC 1.17.99.9]
  KGD82_22385: cytochrome ubiquinol oxidase subunit I [K00425; EC 7.1.1.7]
  atpD (KGD82_21520): F0F1 ATP synthase subunit beta [K02112; EC 7.1.2.2, 7.2.2.1]
  KGD82_21525: F0F1 ATP synthase subunit gamma [K02115]
  KGD82_21535: F0F1 ATP synthase subunit delta [K02113]
  KGD82_21515: F0F1 ATP synthase subunit epsilon [K02114]
  KGD82_21540: F0F1 ATP synthase subunit B [K02109]
  atpE (KGD82_21545): ATP synthase F0 subunit C [K02110]
  KGD82_23310: RNA degradosome polyphosphate kinase [K00937; EC 2.7.4.1]

This pathway is Oxidative phosphorylation - Nocardiopsis eucommiae.
KEGG pathway nec00190
Class: Metabolism > Energy metabolism

## Modules complete in this genome
  Cytochrome bc1 complex respiratory unit (M00151)
  Cytochrome c oxidase, prokaryotes (M00155)
